Arginine biosynthesis - Rouxiella badensis subsp. acadiensis
KEGG pathway rbad00220
Organism: Rouxiella badensis subsp. acadiensis (Prokaryotes > Bacteria > Enterobacteria > Rouxiella)
Derived from the reference map by orthology, which does not show that the pathway is active here.
Class: Metabolism > Amino acid metabolism

[Ornithine biosynthesis, glutamate => ornithine (module M00028, complete in this genome)]
Step 1: L-Glutamate => N-Acetyl-L-glutamate. Acetyl-CoA + L-Glutamate <=> CoA + N-Acetyl-L-glutamate (R00259, EC 2.3.1.1). Catalysed by amino-acid N-acetyltransferase: argA (H2866_04025).
Step 2: N-Acetyl-L-glutamate => N-Acetyl-L-glutamate 5-phosphate. ATP + N-Acetyl-L-glutamate <=> ADP + N-Acetyl-L-glutamate 5-phosphate (R02649, EC 2.7.2.8). Catalysed by acetylglutamate kinase: argB (H2866_08695).
Step 3: N-Acetyl-L-glutamate 5-phosphate => N-Acetyl-L-glutamate 5-semialdehyde. N-Acetyl-L-glutamate 5-semialdehyde + Orthophosphate + NADP+ <=> N-Acetyl-L-glutamate 5-phosphate + NADPH + H+ (R03443, EC 1.2.1.38). Catalysed by N-acetyl-gamma-glutamyl-phosphate reductase: argC (H2866_08690).
Step 4: N-Acetyl-L-glutamate 5-semialdehyde => N-Acetylornithine. N-Acetylornithine + 2-Oxoglutarate <=> N-Acetyl-L-glutamate 5-semialdehyde + L-Glutamate (R02283, EC 2.6.1.11). Catalysed by acetylornithine/N-succinyldiaminopimelate aminotransferase: H2866_06735.
Step 5: N-Acetylornithine => L-Ornithine. N-Acetylornithine + H2O <=> Acetate + L-Ornithine (R00669, EC 3.5.1.16). Catalysed by acetylornithine deacetylase: argE (H2866_08685).

[Arginine biosynthesis, ornithine => arginine (module M00844, complete in this genome)]
Step 1: Carbamoyl phosphate + L-Ornithine => L-Citrulline. Carbamoyl phosphate + L-Ornithine <=> Orthophosphate + L-Citrulline (R01398, EC 2.1.3.3). Catalysed by ornithine carbamoyltransferase: argF (H2866_10430), H2866_15170.
Step 2: L-Citrulline + L-Aspartate => N-(L-Arginino)succinate. ATP + L-Citrulline + L-Aspartate <=> AMP + Diphosphate + N-(L-Arginino)succinate (R01954, EC 6.3.4.5). Catalysed by argininosuccinate synthase: H2866_08700.
Step 3: N-(L-Arginino)succinate => L-Arginine + Fumarate. N-(L-Arginino)succinate <=> Fumarate + L-Arginine (R01086, EC 4.3.2.1). Catalysed by argininosuccinate lyase: argH (H2866_08705), argH (H2866_19965).

[Ornithine-ammonia cycle (module M00978, partly present)]
Step 1: Ammonia => L-Glutamine. ATP + L-Glutamate + Ammonia <=> ADP + Orthophosphate + L-Glutamine (R00253, EC 6.3.1.2). Catalysed by glutamine synthetase: glnA (H2866_08315), glnT (H2866_16905).
Step 2: L-Glutamine => Carbamoyl phosphate. 2 ATP + L-Glutamine + HCO3- + H2O <=> 2 ADP + Orthophosphate + L-Glutamate + Carbamoyl phosphate (R00575, EC 6.3.5.5). Catalysed by carbamoyl-phosphate synthase large subunit: carB (H2866_10960); carbamoyl-phosphate synthase small subunit: carA (H2866_10955).
Step 3: Carbamoyl phosphate => L-Citrulline. Reaction R01398 (argF, H2866_15170), as in step 1 of module M00844.
Step 4: L-Citrulline => N-(L-Arginino)succinate. Reaction R01954 (H2866_08700), as in step 2 of module M00844.
Step 5: N-(L-Arginino)succinate => L-Arginine. Reaction R01086 (argH), as in step 3 of module M00844.
Step 6: L-Arginine => CO2 + Ammonia. Reaction R13308. No gene is listed for this step.

[Further reactions]
  N-Acetyl-L-citrulline => L-Citrulline. N-Acetyl-L-citrulline + H2O <=> Acetate + L-Citrulline (R09107, EC 3.5.1.16). Catalysed by acetylornithine deacetylase: argE.
  L-Glutamate <=> Ammonia. L-Glutamate + NAD+ + H2O <=> 2-Oxoglutarate + Ammonia + NADH + H+ (R00243, EC 1.4.1.3). Catalysed by glutamate dehydrogenase (NAD(P)+): H2866_19240, H2866_21540.
  L-Glutamate <=> Ammonia. L-Glutamate + NADP+ + H2O <=> 2-Oxoglutarate + Ammonia + NADPH + H+ (R00248, EC 1.4.1.3). Catalysed by glutamate dehydrogenase (NAD(P)+): H2866_19240, H2866_21540.
  L-Glutamine => Ammonia. L-Glutamine + H2O <=> L-Glutamate + Ammonia (R00256, EC 3.5.1.2, 6.3.5.5). Catalysed by glutaminase: glsB (H2866_04825); carbamoyl-phosphate synthase large subunit: carB; carbamoyl-phosphate synthase small subunit: carA.
  Urea <=> Urea-1-carboxylate. ATP + Urea + HCO3- <=> ADP + Orthophosphate + Urea-1-carboxylate (R00774, EC 6.3.4.6). Catalysed by urea/guanidine carboxylase: uca (H2866_07525), uca (H2866_07745).
  Urea-1-carboxylate => CO2. Urea-1-carboxylate + H2O <=> 2 CO2 + 2 Ammonia (R00005, EC 3.5.1.54). Catalysed by allophanate hydrolase: atzF (H2866_07520).
  2-Oxoglutarate => L-Glutamate. L-Alanine + 2-Oxoglutarate <=> Pyruvate + L-Glutamate (R00258, EC 2.6.1.2). Catalysed by alanine-synthesizing transaminase: H2866_01530.
  2-Oxoglutarate => L-Glutamate. L-Aspartate + 2-Oxoglutarate <=> Oxaloacetate + L-Glutamate (R00355, EC 2.6.1.1). Catalysed by aspartate aminotransferase: H2866_00710, H2866_17195, H2866_22285; aspartate aminotransferase: H2866_14665.

[Compounds on the reference map, across all species]
CO2; Ammonia; L-Glutamate; 2-Oxoglutarate; L-Aspartate; L-Arginine; L-Glutamine; L-Ornithine; Urea; Fumarate; Carbamoyl phosphate; HCO3-; L-Citrulline; N-Acetylornithine; N-Acetyl-L-glutamate; Urea-1-carboxylate; N-Acetyl-L-glutamate 5-semialdehyde; N-(L-Arginino)succinate; N-Acetyl-L-glutamate 5-phosphate; N-Acetyl-L-citrulline; LysW-L-glutamate; LysW-L-glutamyl 5-phosphate; LysW-L-glutamate 5-semialdehyde; LysW-L-ornithine

[Modules complete in this genome]
  Ornithine biosynthesis, glutamate => ornithine (M00028)
  Arginine biosynthesis, ornithine => arginine (M00844)

[Related pathways]
  Citrate cycle (TCA cycle); Pyrimidine metabolism; Alanine, aspartate and glutamate metabolism; Arginine and proline metabolism; D-Amino acid metabolism; Nitrogen metabolism
